Organism: Marilutibacter spongiae. Proteins placed by automatic annotation (unreviewed entries).

Sub-pathway: glycolate from 2-phosphoglycolate
Step 1 of 1: phosphoglycolate phosphatase (EC 3.1.3.18). Genes: gph (H4F98_08270, A0A7W3Y618)
  2-phosphoglycolate + H2O = glycolate + phosphate [RHEA:14369]

Pathway: glycolate biosynthesis (organic acid metabolism) in Marilutibacter spongiae.
